DTTP biosynthesis in Falsibacillus pallidus

Class: Pyrimidine metabolism. Proteins placed by automatic annotation (unreviewed entries).

Member: thymidylate synthase (EC 2.1.1.45). Genes: thyA (DFR59_104122, A0A370GHE1)
  dUMP + (6R)-5,10-methylene-5,6,7,8-tetrahydrofolate = 7,8-dihydrofolate + dTMP [RHEA:12104]
